Organism: Acinetobacter nectaris CIP 110549. Proteins placed by automatic annotation (unreviewed entries).

Sub-pathway: L-serine from 3-phospho-D-glycerate
Step 1 of 3: phosphoglycerate dehydrogenase (EC 1.1.1.95); 2-oxoglutarate reductase (EC 1.1.1.399). Genes: P256_01839 (V2TKN3)
  (2R)-3-phosphoglycerate + NAD(+) = 3-phosphooxypyruvate + NADH + H(+) [RHEA:12641]
  (R)-2-hydroxyglutarate + NAD(+) = 2-oxoglutarate + NADH + H(+) [RHEA:49612]
Step 2 of 3: phosphoserine transaminase (EC 2.6.1.52). Genes: serC (P256_02266, V2TQ83)
  O-phospho-L-serine + 2-oxoglutarate = 3-phosphooxypyruvate + L-glutamate [RHEA:14329]
  4-(phosphooxy)-L-threonine + 2-oxoglutarate = (R)-3-hydroxy-2-oxo-4-phosphooxybutanoate + L-glutamate [RHEA:16573]
Step 3 of 3: phosphoserine phosphatase (EC 3.1.3.3). Genes: P256_01630 (V2TLU4)
  O-phospho-D-serine + H2O = D-serine + phosphate [RHEA:24873]
  O-phospho-L-serine + H2O = L-serine + phosphate [RHEA:21208]

Pathway: L-serine biosynthesis (amino-acid biosynthesis) in Acinetobacter nectaris CIP 110549.
